One subsystem of EMBL GEMs Sandarakinorhabdus limnophila DSM 17366, a genome-scale metabolic model of Sandarakinorhabdus limnophila DSM 17366: 31 reactions and 13 genes.
The model file names no subsystems; reactions are grouped by the subsystem or pathway that their identifiers have in BiGG, VMH, KEGG or MetaCyc, so a group may be only a fragment of its pathway.

- Calcium [cytosol] + Sodium [periplasm] <=> Sodium [cytosol] + Calcium [periplasm]. Calcium / sodium antiporter (1:1), no gene assigned.
- H+ [cytosol] + 2 Chloride [periplasm] => 2 Chloride [cytosol] + H+ [periplasm]. Chloride transport out via proton antiport (2:1) (periplasm), no gene assigned.
- 4 Cu+ + 4 H+ + O2 => 4 Cu2+ + 2 H2O in the periplasm. Cuprous Oxidase (Cu+1) (EC 1.16.3), encoded by G566_RS15675 [WP_022680354_1].
- Cu2+ [periplasm] => Cu2+ [cytosol]. Copper transport in via permease (no H+), no gene assigned.
- Reduced FMN + Isethionic acid + O2 => FMN + Glycolaldehyde + H+ + H2O + Sulfite in the cytosol. FMNH2-dependent monooxygenase (EC 1.14.14.5), encoded by G566_RS0108625 [WP_022680271_1].
- Reduced FMN + Methanesulfonate + O2 => Formaldehyde + FMN + H+ + H2O + Sulfite in the cytosol. FMNH2-dependent monooxygenase (methanesulfonate) (EC 1.14.14.5), encoded by G566_RS0108625 [WP_022680271_1].
- Ethanesulfonate + Reduced FMN + O2 => Acetaldehyde + FMN + H+ + H2O + Sulfite in the cytosol. FMNH2-dependent monooxygenase (ethanesulfonate), encoded by G566_RS0108625 [WP_022680271_1].
- Reduced FMN + O2 + Sulfoacetate => FMN + Glyoxylate + H+ + H2O + Sulfite in the cytosol. FMNH2-dependent monooxygenase (sulfoacetate), encoded by G566_RS0108625 [WP_022680271_1].
- ATP [cytosol] + H2O [cytosol] + Fe2+ [periplasm] => ADP [cytosol] + Fe2+ [cytosol] + H+ [cytosol] + Phosphate [cytosol]. Iron (II) transport via ABC system (periplasm), encoded by G566_RS14880 [WP_022680733_1] or WP_051135915.1.
- ATP [cytosol] + H2O [cytosol] + Fe-enterobactin [periplasm] => ADP [cytosol] + Fe-enterobactin [cytosol] + H+ [cytosol] + Phosphate [cytosol]. Fe-enterobactin transport via ABC system (periplasm) (EC 3.6.3.34), no gene assigned.
- FADH2 + 2 Fe-enterobactin => 2 Enterochelin + FAD + 2 Fe2+ + 2 H+ in the cytosol. Fe-enterobactin reduction (Fe(III)-unloading), no gene assigned.
- Enterochelin [periplasm] + H+ [periplasm] => H+ [cytosol] + Enterochelin [extracellular space]. Enterochelin transport (secretion periplasm), encoded by G566_RS0106690 [WP_022679908_1].
- 4 Fe2+ + 4 H+ + O2 => 4 Fe3+ + 2 H2O in the periplasm. Ferroxidase (EC 1.16.3.1), encoded by G566_RS15675 [WP_022680354_1].
- Magnesium [periplasm] => Magnesium [cytosol]. Magnesium (+2) transport in via diffusion, encoded by G566_RS0107115 [WP_022679989_1].
- ATP [cytosol] + H2O [cytosol] + Magnesium [periplasm] => ADP [cytosol] + H+ [cytosol] + Magnesium [cytosol] + Phosphate [cytosol]. Magnesium (Mg+2) ABC transporter (ubtake, periplasm) (EC 3.6.3.2), encoded by mgtE [WP_022679700_1].
- Mn2+ [cytosol] + H+ [periplasm] => H+ [cytosol] + Mn2+ [periplasm]. Manganese (Mn+2) transport out via proton antiport (periplasm), encoded by G566_RS0112105 [WP_022680936_1].
- ATP [cytosol] + H2O [cytosol] + Molybdate [periplasm] => ADP [cytosol] + H+ [cytosol] + Molybdate [cytosol] + Phosphate [cytosol]. Molybdate transport via ABC system (periplasm) (EC 3.6.3.29), no gene assigned.
- Sodium [cytosol] + 2 H+ [periplasm] => 2 H+ [cytosol] + Sodium [periplasm]. Sodium proton antiporter (H:NA is 2) (periplasm), encoded by nhaA [WP_022680609_1].
- Sodium [cytosol] + H+ [periplasm] => H+ [cytosol] + Sodium [periplasm]. Sodium transport out via proton antiport (cytoplasm to periplasm), encoded by WP_084706799.1.
- Ammonium [periplasm] <=> Ammonium [cytosol]. Ammonia reversible transport (periplasm), encoded by WP_051136030.1 (can also be spontaneous).
- O2 [periplasm] <=> O2 [cytosol]. O2 transport via diffusion (periplasm), spontaneous (no gene).
- ATP [cytosol] + H2O [cytosol] + Sulfate [periplasm] => ADP [cytosol] + H+ [cytosol] + Phosphate [cytosol] + Sulfate [cytosol]. Sulfate transport via ABC system (periplasm) (EC 3.6.3.25), no gene assigned.
- Zinc [cytosol] + H+ [periplasm] => H+ [cytosol] + Zinc [periplasm]. Zinc (Zn+2) transport out via proton antiport (periplasm), encoded by G566_RS0112105 [WP_022680936_1].
- Cadmium [cytosol] + H+ [periplasm] => H+ [cytosol] + Cadmium [periplasm]. Cadmium (Cd+2) transport out via proton antiport (periplasm), encoded by G566_RS0112105 [WP_022680936_1].
- Cadmium [periplasm] => Cadmium [cytosol]. Cadmium (+2) transport in via permease (no H+), no gene assigned.
- Co2+ [cytosol] + H+ [periplasm] => H+ [cytosol] + Co2+ [periplasm]. Cobalt (Co+2) transport out via proton antiport (periplasm), encoded by G566_RS0112105 [WP_022680936_1].
- Co2+ [periplasm] => Co2+ [cytosol]. Cobalt transport in via permease (no H+), encoded by G566_RS0107115 [WP_022679989_1].
- H+ [periplasm] + Potassium [periplasm] => H+ [cytosol] + Potassium [cytosol]. Potassium transport in via proton symport (periplasm), encoded by G566_RS0106810 [WP_022679931_1].
- Potassium [cytosol] + H+ [periplasm] => H+ [cytosol] + Potassium [periplasm]. Potassium transport out via proton antiport (periplasm), encoded by G566_RS0107135 [WP_022679993_1] or WP_084706799.1.
- Nickel [cytosol] + H+ [periplasm] => H+ [cytosol] + Nickel [periplasm]. Nickle (Ni+2) transport out via proton antiport (periplasm), encoded by G566_RS0112105 [WP_022680936_1].
- Nickel [periplasm] => Nickel [cytosol]. Nickel (+2) transport in via permease (no H+), encoded by G566_RS0107115 [WP_022679989_1].

Subsystem: Inorganic Ion Transport and Metabolism